2-deoxy-D-ribose 1-phosphate degradation in Temnothorax longispinosus

Class: Carbohydrate degradation. Proteins placed by automatic annotation (unreviewed entries).

Sub-pathway: D-glyceraldehyde 3-phosphate and acetaldehyde from 2-deoxy-alpha-D-ribose 1-phosphate
Step 2 of 2: deoxyribose-phosphate aldolase (EC 4.1.2.4). Genes: DBV15_01422 (A0A4S2KZY0), DBV15_12167 (A0A4V3SB58)
  2-deoxy-D-ribose 5-phosphate = D-glyceraldehyde 3-phosphate + acetaldehyde [RHEA:12821]
